Chlorocyclohexane and chlorobenzene degradation - Macrococcus equipercicus
KEGG pathway mequ00361
Organism: Macrococcus equipercicus (Prokaryotes > Bacteria > Bacilli > Macrococcus)
Derived from the reference map by orthology, which does not show that the pathway is active here.
Only part of this genome's gene assignments is listed here.
Class: Metabolism > Xenobiotics biodegradation and metabolism

[Reactions]
  4-Chlorocatechol => 5-Chloro-2-hydroxymuconic semialdehyde. 4-Chlorocatechol + Oxygen <=> 5-Chloro-2-hydroxymuconic semialdehyde (R05406, EC 1.13.11.2). Catalysed by catechol 2,3-dioxygenase: KFV11_09730.
